A KEGG organism pathway
Organism: Tannerella serpentiformis (Prokaryotes > Bacteria > Bacteroidota > Tannerella)
Genes are placed on KEGG's reference pathway by orthology. The organism may not use every step.
Only part of this genome's gene assignments is listed here.

## Reactions
  Glycine => L-Serine. 5,10-Methylenetetrahydrofolate + Glycine + H2O <=> Tetrahydrofolate + L-Serine (R00945, EC 2.1.2.1). Catalysed by glycine hydroxymethyltransferase: glyA (BCB71_04250).
  2-Phospho-D-glycerate <=> Phosphoenolpyruvate. 2-Phospho-D-glycerate <=> Phosphoenolpyruvate + H2O (R00658, EC 4.2.1.11). Catalysed by enolase 1/2/3: BCB71_03505.
  Oxaloacetate => (S)-Malate. (S)-Malate + NAD+ <=> Oxaloacetate + NADH + H+ (R00342, EC 1.1.1.37). Catalysed by malate dehydrogenase: BCB71_04030.
  Acetate <=> Acetyl phosphate. ATP + Acetate <=> ADP + Acetyl phosphate (R00315, EC 2.7.2.1). Catalysed by acetate kinase: BCB71_10215.
  Acetyl phosphate <=> Acetyl-CoA. Acetyl-CoA + Orthophosphate <=> CoA + Acetyl phosphate (R00230, EC 2.3.1.8). Catalysed by phosphate acetyltransferase: pta (BCB71_10210).
  Acetate <=> Acetyl-CoA. ATP + Acetate + CoA <=> AMP + Diphosphate + Acetyl-CoA (R00235, EC 6.2.1.1). Catalysed by acetyl-CoA synthetase: BCB71_10525.
  (2R)-3-Sulfolactate => 3-Sulfopyruvate. (2R)-3-Sulfolactate + NAD+ <=> 3-Sulfopyruvate + NADH + H+ (R07136, EC 1.1.1.37). Catalysed by malate dehydrogenase: BCB71_04030.
  D-Fructose 6-phosphate => D-Fructose 1,6-bisphosphate. ATP + D-Fructose 6-phosphate <=> ADP + D-Fructose 1,6-bisphosphate (R00756, EC 2.7.1.11). Catalysed by 6-phosphofructokinase 1: pfkA (BCB71_10810); ATP-dependent phosphofructokinase / diphosphate-dependent phosphofructokinase: BCB71_11440.
  3-Phosphonooxypyruvate => O-Phospho-L-serine. O-Phospho-L-serine + 2-Oxoglutarate <=> 3-Phosphonooxypyruvate + L-Glutamate (R04173, EC 2.6.1.52). Catalysed by phosphoserine aminotransferase: BCB71_09850.
  CO2 <=> CO. CO + H2O + 2 Oxidized ferredoxin <=> CO2 + 2 Reduced ferredoxin + 2 H+ (R07157, EC 1.2.7.4). Catalysed by anaerobic carbon-monoxide dehydrogenase catalytic subunit: cooS (BCB71_06635).
  L-Serine => 5,10-Methylenetetrahydromethanopterin. L-Serine + 5,6,7,8-Tetrahydromethanopterin <=> 5,10-Methylenetetrahydromethanopterin + Glycine + H2O (R09099, EC 2.1.2.1). Catalysed by glycine hydroxymethyltransferase: glyA.

The pathway described above: Methane metabolism - Tannerella serpentiformis
KEGG pathway toh00680
Class: Metabolism > Energy metabolism
